GDP-L-fucose biosynthesis via de novo pathway in Pedobacter ginsengisoli

Class: Nucleotide-sugar biosynthesis. Proteins placed by automatic annotation (unreviewed entries).

Sub-pathway: GDP-L-fucose from GDP-alpha-D-mannose
Step 2 of 2: GDP-L-fucose synthase (EC 1.1.1.271). Genes: fcl (CPT03_18200, A0A2D1U9H8)
  GDP-beta-L-fucose + NADP(+) = GDP-4-dehydro-alpha-D-rhamnose + NADPH + H(+) [RHEA:18885]
